Chorismate biosynthesis in Labedaea rhizosphaerae

Class: Metabolic intermediate biosynthesis. Proteins placed by automatic annotation (unreviewed entries).

Sub-pathway: chorismate from D-erythrose 4-phosphate and phosphoenolpyruvate
Step 1 of 7: 3-deoxy-7-phosphoheptulonate synthase (EC 2.5.1.54). Genes: EV186_10431 (A0A4R6S8H3), EV186_104685 (A0A4R6SB64)
  D-erythrose 4-phosphate + phosphoenolpyruvate + H2O = 7-phospho-2-dehydro-3-deoxy-D-arabino-heptonate + phosphate [RHEA:14717]
Step 2 of 7: 3-dehydroquinate synthase (EC 4.2.3.4). Genes: aroB (EV186_1021068, A0A4R6SHZ5)
  7-phospho-2-dehydro-3-deoxy-D-arabino-heptonate = 3-dehydroquinate + phosphate [RHEA:21968]
Step 3 of 7: 3-dehydroquinate dehydratase (EC 4.2.1.10). Genes: aroQ (EV186_1021067, A0A4R6SJS8)
  3-dehydroquinate = 3-dehydroshikimate + H2O [RHEA:21096]
Step 5 of 7: shikimate kinase (EC 2.7.1.71). Genes: aroK (EV186_1021070, A0A4R6SGP5)
  shikimate + ATP = 3-phosphoshikimate + ADP + H(+) [RHEA:13121]
Step 6 of 7: 3-phosphoshikimate 1-carboxyvinyltransferase (EC 2.5.1.19). Genes: aroA (EV186_106141, A0A4R6S3U2)
  3-phosphoshikimate + phosphoenolpyruvate = 5-O-(1-carboxyvinyl)-3-phosphoshikimate + phosphate [RHEA:21256]
Step 7 of 7: chorismate synthase (EC 4.2.3.5). Genes: aroC (EV186_1021071, A0A4R6SHT2)
  5-O-(1-carboxyvinyl)-3-phosphoshikimate = chorismate + phosphate [RHEA:21020]
